A KEGG organism pathway
Organism: Cellulomonas fimi (Prokaryotes > Bacteria > Actinomycetota > Cellulomonas)
Derived from the reference map by orthology, which does not show that the pathway is active here.

Reaction sequence 1
1. D-Fructose 6-phosphate => D-Glucosamine 6-phosphate. L-Glutamine + D-Fructose 6-phosphate <=> L-Glutamate + D-Glucosamine 6-phosphate (R00768, EC 2.6.1.16). Catalysed by glutamine---fructose-6-phosphate transaminase (isomerizing): Celf_1048.
2. D-Glucosamine 6-phosphate <=> alpha-D-Glucosamine 1-phosphate. alpha-D-Glucosamine 1-phosphate <=> D-Glucosamine 6-phosphate (R02060, EC 5.4.2.10). Catalysed by phosphoglucosamine mutase: Celf_1042.
3. alpha-D-Glucosamine 1-phosphate => N-Acetyl-alpha-D-glucosamine 1-phosphate. Acetyl-CoA + alpha-D-Glucosamine 1-phosphate <=> CoA + N-Acetyl-alpha-D-glucosamine 1-phosphate (R05332, EC 2.3.1.157). Catalysed by bifunctional UDP-N-acetylglucosamine pyrophosphorylase / glucosamine-1-phosphate N-acetyltransferase: Celf_3052.
4. N-Acetyl-alpha-D-glucosamine 1-phosphate => UDP-N-acetyl-alpha-D-glucosamine. UTP + N-Acetyl-alpha-D-glucosamine 1-phosphate <=> Diphosphate + UDP-N-acetyl-alpha-D-glucosamine (R00416, EC 2.7.7.23). Catalysed by bifunctional UDP-N-acetylglucosamine pyrophosphorylase / glucosamine-1-phosphate N-acetyltransferase: Celf_3052.
5. UDP-N-acetyl-alpha-D-glucosamine => UDP-N-acetyl-3-(1-carboxyvinyl)-D-glucosamine. Phosphoenolpyruvate + UDP-N-acetyl-alpha-D-glucosamine <=> UDP-N-acetyl-3-(1-carboxyvinyl)-D-glucosamine + Orthophosphate (R00660, EC 2.5.1.7). Catalysed by UDP-N-acetylglucosamine 1-carboxyvinyltransferase: Celf_2455.
6. UDP-N-acetyl-3-(1-carboxyvinyl)-D-glucosamine => UDP-N-acetylmuramate. UDP-N-acetylmuramate + NAD+ <=> UDP-N-acetyl-3-(1-carboxyvinyl)-D-glucosamine + NADH + H+ (R03191, EC 1.3.1.98). Catalysed by UDP-N-acetylmuramate dehydrogenase: Celf_0977. Alternatively: UDP-N-acetylmuramate + NADP+ <=> UDP-N-acetyl-3-(1-carboxyvinyl)-D-glucosamine + NADPH + H+ (R03192, EC 1.3.1.98). Catalysed by UDP-N-acetylmuramate dehydrogenase: Celf_0977.

Reaction sequence 2
1. alpha-D-Glucose => alpha-D-Glucose 6-phosphate. ATP + alpha-D-Glucose <=> ADP + alpha-D-Glucose 6-phosphate (R01786, EC 2.7.1.2). Catalysed by glucokinase: Celf_1350, Celf_2174. Alternatively: Polyphosphate + alpha-D-Glucose <=> Polyphosphate + alpha-D-Glucose 6-phosphate (R02189, EC 2.7.1.63). Catalysed by polyphosphate glucokinase: Celf_1033, Celf_2244.
2. alpha-D-Glucose 6-phosphate <=> D-Glucose 1-phosphate. D-Glucose 1-phosphate <=> alpha-D-Glucose 6-phosphate (R00959, EC 5.4.2.2). Catalysed by phosphoglucomutase: Celf_3610.
3. D-Glucose 1-phosphate <=> UDP-glucose. UTP + D-Glucose 1-phosphate <=> Diphosphate + UDP-glucose (R00289, EC 2.7.7.9). Catalysed by UTP--glucose-1-phosphate uridylyltransferase: Celf_3091.

Reaction sequence 3
1. D-Fructose 6-phosphate <=> D-Mannose 6-phosphate. D-Mannose 6-phosphate <=> D-Fructose 6-phosphate (R00772, EC 5.3.1.8). Catalysed by mannose-6-phosphate isomerase: Celf_2525.
2. D-Mannose 6-phosphate <=> D-Mannose 1-phosphate (R01818, EC 5.4.2.8). Catalysed by phosphomannomutase: Celf_2484, Celf_2854.
3. D-Mannose 1-phosphate <=> GDP-mannose. GTP + D-Mannose 1-phosphate <=> Diphosphate + GDP-mannose (R00885, EC 2.7.7.13). Catalysed by mannose-1-phosphate guanylyltransferase: Celf_2867.

Reaction sequence 4
1. alpha-D-Galactose => alpha-D-Galactose 1-phosphate. ATP + alpha-D-Galactose <=> ADP + alpha-D-Galactose 1-phosphate (R01092, EC 2.7.1.6). Catalysed by galactokinase: Celf_1150.
2. alpha-D-Galactose 1-phosphate <=> UDP-alpha-D-galactose. UDP-glucose + alpha-D-Galactose 1-phosphate <=> D-Glucose 1-phosphate + UDP-alpha-D-galactose (R00955, EC 2.7.7.12). Catalysed by UDPglucose--hexose-1-phosphate uridylyltransferase: Celf_1151.

Further reactions
  UDP-glucose => UDP-glucuronate. UDP-glucose + H2O + 2 NAD+ <=> UDP-glucuronate + 2 NADH + 2 H+ (R00286, EC 1.1.1.22). Catalysed by UDPglucose 6-dehydrogenase: Celf_0730, Celf_3611.
  UDP-glucose <=> UDP-alpha-D-galactose (R00291, EC 5.1.3.2). Catalysed by UDP-glucose 4-epimerase: Celf_1247, Celf_3172.
  D-Glucosamine 6-phosphate => D-Fructose 6-phosphate. D-Glucosamine 6-phosphate + H2O <=> D-Fructose 6-phosphate + Ammonia (R00765, EC 3.5.99.6). Catalysed by glucosamine-6-phosphate deaminase: Celf_1351.
  Chitin => N-Acetyl-D-glucosamine. Chitin + H2O <=> N-Acetyl-D-glucosamine + Chitin (R01206, EC 3.2.1.14). Catalysed by chitinase: Celf_3161.
  N-Acetyl-D-glucosamine 6-phosphate => D-Glucosamine 6-phosphate. N-Acetyl-D-glucosamine 6-phosphate + H2O <=> D-Glucosamine 6-phosphate + Acetate (R02059, EC 3.5.1.25). Catalysed by N-acetylglucosamine-6-phosphate deacetylase: Celf_2792.
  N-Acetyl-D-glucosamine => N-Acetyl-D-glucosamine 6-phosphate. Protein N(pi)-phospho-L-histidine + N-Acetyl-D-glucosamine <=> Protein histidine + N-Acetyl-D-glucosamine 6-phosphate (R05199, EC 2.7.1.193). Catalysed by sugar PTS system EIIA component: Celf_1410; N-acetylglucosamine PTS system EIICBA or EIICB component: Celf_1406.
  Chitin => Chitobiose. Chitin + H2O <=> Chitobiose + Chitin (R02334, EC 3.2.1.14). Catalysed by chitinase: Celf_3161.
  Chitobiose => N-Acetyl-D-glucosamine. Chitobiose + H2O <=> 2 N-Acetyl-D-glucosamine (R00022, EC 3.2.1.52). Catalysed by beta-N-acetylhexosaminidase: Celf_0080, Celf_2983; hexosaminidase: Celf_3081.
  N-Acetylmuramate => N-Acetylmuramic acid 6-phosphate. N-Acetylmuramate + Protein N(pi)-phospho-L-histidine <=> N-Acetylmuramic acid 6-phosphate + Protein histidine (R08559, EC 2.7.1.192). Catalysed by sugar PTS system EIIA component: Celf_1410.
  alpha-D-Glucose 6-phosphate <=> beta-D-Fructose 6-phosphate (R02740, EC 5.3.1.9). Catalysed by glucose-6-phosphate isomerase: Celf_1341.
  alpha-D-Glucose 6-phosphate <=> D-Fructose 6-phosphate (R13199, EC 5.3.1.9). Catalysed by glucose-6-phosphate isomerase: Celf_1341.
  D-Glucose 1-phosphate <=> ADP-glucose. ATP + D-Glucose 1-phosphate <=> Diphosphate + ADP-glucose (R00948, EC 2.7.7.27). Catalysed by glucose-1-phosphate adenylyltransferase: Celf_1718.
  D-Glucose 1-phosphate => dTDP-glucose. dTTP + D-Glucose 1-phosphate <=> Diphosphate + dTDP-glucose (R02328, EC 2.7.7.24). Catalysed by glucose-1-phosphate thymidylyltransferase: Celf_2493.
  1,4-beta-D-Xylan => D-Xylose. D-Xylose + 1,4-beta-D-Xylan <=> 1,4-beta-D-Xylan + H2O (R01433, EC 3.2.1.37). Catalysed by xylan 1,4-beta-xylosidase: Celf_1744, Celf_3270, Celf_3643.
  Arabinan => L-Arabinose. Arabinan + H2O <=> Arabinan + L-Arabinose (R01762, EC 3.2.1.55). Catalysed by alpha-L-arabinofuranosidase: Celf_0903, Celf_1746, Celf_3249, Celf_3321.
  D-Fructose => D-Fructose 6-phosphate. ATP + D-Fructose <=> ADP + D-Fructose 6-phosphate (R00760, EC 2.7.1.4). Catalysed by fructokinase: Celf_2920.
  D-Glucose => alpha-D-Glucose 6-phosphate. Protein N(pi)-phospho-L-histidine + D-Glucose <=> Protein histidine + alpha-D-Glucose 6-phosphate (R02738, EC 2.7.1.199). Catalysed by sugar PTS system EIIA component: Celf_1410.

The pathway described above: Amino sugar and nucleotide sugar metabolism - Cellulomonas fimi
KEGG pathway cfi00520
Class: Metabolism > Glycan biosynthesis and metabolism

Modules complete in this genome
  UDP-Glc biosynthesis, Glc => UDP-Glc (M00549)
  UDP-Gal biosynthesis, Gal => UDP-Gal (M00554)
  UDP-GlcNAc biosynthesis, prokaryotes, Fru-6P => UDP-GlcNAc (M00909)
  UDP-MurNAc biosynthesis, Fru-6P => UDP-MurNAc (M00995)
  GDP-Man biosynthesis, Fru-6P => GDP-Man (M01000)
